A KEGG organism pathway
Organism: Chiloscyllium plagiosum (whitespotted bambooshark) (Eukaryotes > Animals > other Vertebrates > Cartilaginous fishes)
Derived from the reference map by orthology, which does not show that the pathway is active here.

[Reaction sequence 1]
(1) 7-Dehydrocholesterol => Vitamin D3. 7-Dehydrocholesterol + hn <=> Vitamin D3 (R03311). Non-enzymatic.
(2) Vitamin D3 => Calcidiol. Calcidiol + [Oxidized NADPH---hemoprotein reductase] + H2O <=> Vitamin D3 + [Reduced NADPH---hemoprotein reductase] + Oxygen (R03611, EC 1.14.14.24). Catalysed by vitamin D 25-hydroxylase: cyp2r1 (122557785).
(3) Calcidiol => Calcitriol. Calcidiol + 2 Reduced adrenal ferredoxin + 2 H+ + Oxygen <=> Calcitriol + Oxidized adrenal ferredoxin + H2O (R03610, EC 1.14.15.18). Catalysed by calcidiol 1-monooxygenase (25-hydroxyvitamin D3 1alpha-hydroxylase): cyp27b1 (122543275).

[Reaction sequence 2 (genes listed for only part of it)]
(1) trans,trans-Farnesyl diphosphate => Presqualene diphosphate. 2 trans,trans-Farnesyl diphosphate <=> Diphosphate + Presqualene diphosphate (R00702, EC 2.5.1.21). Catalysed by farnesyl-diphosphate farnesyltransferase: fdft1 (122552527).
(2) Presqualene diphosphate => Squalene. Presqualene diphosphate + NADPH + H+ <=> Diphosphate + Squalene + NADP+ (R02872, EC 2.5.1.21). Catalysed by farnesyl-diphosphate farnesyltransferase: fdft1.
(3) Squalene => (S)-2,3-Epoxysqualene. Squalene + Oxygen + [Reduced NADPH---hemoprotein reductase] <=> (S)-2,3-Epoxysqualene + [Oxidized NADPH---hemoprotein reductase] + H2O (R02874, EC 1.14.14.17). Catalysed by squalene monooxygenase: sqlea (122549182).
(4) (S)-2,3-Epoxysqualene <=> Lanosterol (R03199, EC 5.4.99.7). Catalysed by lanosterol synthase: lss (122551472).
(5) Lanosterol => 4,4-Dimethyl-5alpha-cholesta-8,14,24-trien-3beta-ol. Lanosterol + 3 [Reduced NADPH---hemoprotein reductase] + 3 Oxygen <=> 4,4-Dimethyl-5alpha-cholesta-8,14,24-trien-3beta-ol + Formate + 3 [Oxidized NADPH---hemoprotein reductase] + 4 H2O (R05640, EC 1.14.14.154). Catalysed by sterol 14alpha-demethylase: cyp51a1 (122549967).
(6) 4,4-Dimethyl-5alpha-cholesta-8,14,24-trien-3beta-ol => 14-Demethyllanosterol. 14-Demethyllanosterol + NADP+ <=> 4,4-Dimethyl-5alpha-cholesta-8,14,24-trien-3beta-ol + NADPH + H+ (R05639, EC 1.3.1.70). Catalysed by Delta14-sterol reductase: tm7sf2 (122543862); Delta14-sterol reductase (lamin-B receptor): lbr (122548562).
(7) 14-Demethyllanosterol => 4alpha-Methylzymosterol-4-carboxylate. 14-Demethyllanosterol + 6 Ferrocytochrome b5 + 3 Oxygen + 6 H+ <=> 4alpha-Methylzymosterol-4-carboxylate + 6 Ferricytochrome b5 + 4 H2O (R07509, EC 1.14.18.9). Catalysed by methylsterol monooxygenase: 122556623.
(8) 4alpha-Methylzymosterol-4-carboxylate => 3-Keto-4-methylzymosterol. 4alpha-Methylzymosterol-4-carboxylate + NADP+ <=> 3-Keto-4-methylzymosterol + NADPH + H+ + CO2 (R07494, EC 1.1.1.170). Catalysed by sterol-4alpha-carboxylate 3-dehydrogenase (decarboxylating): nsdhl (122557195).
(9) 3-Keto-4-methylzymosterol => 4alpha-Methylzymosterol. 3-Keto-4-methylzymosterol + NADPH + H+ <=> 4alpha-Methylzymosterol + NADP+ (R07495, EC 1.1.1.270). Catalysed by 17beta-estradiol 17-dehydrogenase / 3beta-hydroxysteroid 3-dehydrogenase: hsd17b7 (122554583).
(10) 4alpha-Methylzymosterol => 4alpha-Carboxy-5alpha-cholesta-8,24-dien-3beta-ol. 4alpha-Methylzymosterol + 6 Ferrocytochrome b5 + 3 Oxygen + 6 H+ <=> 4alpha-Carboxy-5alpha-cholesta-8,24-dien-3beta-ol + 6 Ferricytochrome b5 + 4 H2O (R12403, EC 1.14.18.9). Catalysed by methylsterol monooxygenase: 122556623.
(11) 4alpha-Carboxy-5alpha-cholesta-8,24-dien-3beta-ol => Zymosterone. 4alpha-Carboxy-5alpha-cholesta-8,24-dien-3beta-ol + NADP+ <=> Zymosterone + NADPH + H+ + CO2 (R12404, EC 1.1.1.170). Catalysed by sterol-4alpha-carboxylate 3-dehydrogenase (decarboxylating): nsdhl.
(12) Zymosterone => Zymosterol. Zymosterone + NADPH + H+ <=> Zymosterol + NADP+ (R12405, EC 1.1.1.270). Catalysed by 17beta-estradiol 17-dehydrogenase / 3beta-hydroxysteroid 3-dehydrogenase: hsd17b7.
(13) Zymosterol <=> 5alpha-Cholest-8-en-3beta-ol. Zymosterol + NADPH + H+ <=> 5alpha-Cholest-8-en-3beta-ol + NADP+ (R07498, EC 1.3.1.72). Catalysed by Delta24-sterol reductase: dhcr24 (122554258).
(14) 5alpha-Cholest-8-en-3beta-ol => Lathosterol. Reaction R03353. No gene is listed for this step.
(15) Lathosterol => 7-Dehydrocholesterol. Lathosterol + 2 Ferrocytochrome b5 + Oxygen + 2 H+ <=> 7-Dehydrocholesterol + 2 Ferricytochrome b5 + 2 H2O (R07215, EC 1.14.19.20). Catalysed by Delta7-sterol 5-desaturase: sc5d (122540600).
(16) 7-Dehydrocholesterol => Cholesterol. Cholesterol + NAD+ <=> 7-Dehydrocholesterol + NADH + H+ (R01451, EC 1.3.1.21). Catalysed by 7-dehydrocholesterol reductase: dhcr7 (122557616). Alternatively: Cholesterol + NADP+ <=> 7-Dehydrocholesterol + NADPH + H+ (R01456, EC 1.3.1.21). Catalysed by 7-dehydrocholesterol reductase: dhcr7.

[Further reactions]
Obtusifoliol => 4alpha-Methyl-5alpha-ergosta-8,14,24(28)-trien-3beta-ol. Obtusifoliol + 3 [Reduced NADPH---hemoprotein reductase] + 3 Oxygen <=> 4alpha-Methyl-5alpha-ergosta-8,14,24(28)-trien-3beta-ol + Formate + 3 [Oxidized NADPH---hemoprotein reductase] + 4 H2O (R05731, EC 1.14.14.154). Catalysed by sterol 14alpha-demethylase: cyp51a1.
4alpha-Methyl-5alpha-ergosta-8,14,24(28)-trien-3beta-ol => 4alpha-Methylfecosterol. 4alpha-Methyl-5alpha-ergosta-8,14,24(28)-trien-3beta-ol + NADPH + H+ <=> 4alpha-Methylfecosterol + NADP+ (R07483, EC 1.3.1.70). Catalysed by Delta14-sterol reductase: tm7sf2.
Delta7-Avenasterol => 5-Dehydroavenasterol. Delta7-Avenasterol + 2 Ferrocytochrome b5 + Oxygen + 2 H+ <=> 5-Dehydroavenasterol + 2 Ferricytochrome b5 + 2 H2O (R07486, EC 1.14.19.20). Catalysed by Delta7-sterol 5-desaturase: sc5d.
5-Dehydroavenasterol <=> Isofucosterol (R07487, EC 1.3.1.21). Catalysed by 7-dehydrocholesterol reductase: dhcr7.
Isofucosterol => beta-Sitosterol. Isofucosterol + NADPH + H+ <=> beta-Sitosterol + NADP+ (R07488, EC 1.3.1.-). Catalysed by Delta24-sterol reductase: dhcr24.
Episterol => 5-Dehydroepisterol. Episterol + 2 Ferrocytochrome b5 + Oxygen + 2 H+ <=> 5-Dehydroepisterol + 2 Ferricytochrome b5 + 2 H2O (R07491, EC 1.14.19.20). Catalysed by Delta7-sterol 5-desaturase: sc5d.
5-Dehydroepisterol <=> 24-Methylenecholesterol (R07492, EC 1.3.1.21). Catalysed by 7-dehydrocholesterol reductase: dhcr7.
24-Methylenecholesterol => Campesterol. 24-Methylenecholesterol + NADPH + H+ <=> Campesterol + NADP+ (R07493, EC 1.3.1.-). Catalysed by Delta24-sterol reductase: dhcr24.
Episterol => 5,7,24(28)-Ergostatrienol. Episterol + 2 Ferrocytochrome b5 + Oxygen + 2 H+ <=> 5,7,24(28)-Ergostatrienol + 2 Ferricytochrome b5 + 2 H2O (R07505). Catalysed by Delta7-sterol 5-desaturase: sc5d.
24-Methylenecholesterol => 24-epi-Campesterol. 24-Methylenecholesterol + NADPH + H+ <=> 24-epi-Campesterol + NADP+ (R11096, EC 1.3.1.-). Catalysed by Delta24-sterol reductase: dhcr24.
Lanosterol <=> 24,25-Dihydrolanosterol. Lanosterol + NADPH + H+ <=> 24,25-Dihydrolanosterol + NADP+ (R03689, EC 1.3.1.72). Catalysed by Delta24-sterol reductase: dhcr24.
Lanosterol => 4,4-Dimethyl-5alpha-cholesta-8,14,24-trien-3beta-ol. Lanosterol + 6 Reduced ferredoxin + 6 H+ + 3 Oxygen <=> 4,4-Dimethyl-5alpha-cholesta-8,14,24-trien-3beta-ol + Formate + 6 Oxidized ferredoxin + 4 H2O (R12323, EC 1.14.15.36). Catalysed by sterol 14alpha-demethylase: cyp51a1.
14-Demethyllanosterol <=> 4,4-Dimethyl-5alpha-cholesta-8-en-3beta-ol. 14-Demethyllanosterol + NADPH + H+ <=> 4,4-Dimethyl-5alpha-cholesta-8-en-3beta-ol + NADP+ (R07499, EC 1.3.1.72). Catalysed by Delta24-sterol reductase: dhcr24.
7-Dehydrodesmosterol <=> 7-Dehydrocholesterol. 7-Dehydrodesmosterol + NADPH + H+ <=> 7-Dehydrocholesterol + NADP+ (R07507, EC 1.3.1.72). Catalysed by Delta24-sterol reductase: dhcr24.
Lathosterol <=> 5alpha-Cholesta-7,24-dien-3beta-ol. Lathosterol + NADP+ <=> 5alpha-Cholesta-7,24-dien-3beta-ol + NADPH + H+ (R05703, EC 1.3.1.72). Catalysed by Delta24-sterol reductase: dhcr24.
Cholesterol <=> Desmosterol. Cholesterol + NADP+ <=> Desmosterol + H+ + NADPH (R01457, EC 1.3.1.72). Catalysed by Delta24-sterol reductase: dhcr24.
Cholesterol <=> Cholesterol ester. Acyl-CoA + Cholesterol <=> CoA + Cholesterol ester (R01461, EC 2.3.1.26). Catalysed by sterol O-acyltransferase: soat1 (122554481).
Cholesterol ester => Cholesterol. Cholesterol ester + H2O <=> Cholesterol + Fatty acid (R01462, EC 3.1.1.13). Catalysed by lysosomal acid lipase/cholesteryl ester hydrolase: lipf (122561057); bile salt-stimulated lipase: 122564997.
Calcidiol => Secalciferol. Calcidiol + 2 Reduced adrenal ferredoxin + 2 H+ + Oxygen <=> Secalciferol + 2 Oxidized adrenal ferredoxin + H2O (R09516, EC 1.14.15.16). Catalysed by vitamin D3 24-hydroxylase: cyp24a1 (122560047).
Calcitriol => Calcitetrol. Calcitriol + 2 Reduced adrenal ferredoxin + 2 H+ + Oxygen <=> Calcitetrol + 2 Oxidized adrenal ferredoxin + H2O (R09515, EC 1.14.15.16). Catalysed by vitamin D3 24-hydroxylase: cyp24a1.

[Compounds on the reference map, across all species]
Cholesterol; trans,trans-Farnesyl diphosphate; Squalene; (S)-2,3-Epoxysqualene; 7-Dehydrocholesterol; Lathosterol; Calcidiol; Calcitriol; Ergosterol; Lanosterol; beta-Sitosterol; Campesterol; Desmosterol; Cycloartenol; Obtusifoliol; Cycloeucalenol; Cholesterol ester; Presqualene diphosphate; 5alpha-Cholest-8-en-3beta-ol; Fecosterol; 4alpha-Methylzymosterol; 7-Dehydrodesmosterol; 14-Demethyllanosterol; 24,25-Dihydrolanosterol; Zymosterol; 5alpha-Cholesta-7,24-dien-3beta-ol; Ergosta-5,7,22,24(28)-tetraen-3beta-ol; Vitamin D2; Stigmasterol; Vitamin D3; Secalciferol; Brassicasterol; Isofucosterol; 24-Methylidenecycloartanol; 4,4-Dimethyl-5alpha-cholesta-8,14,24-trien-3beta-ol; 4alpha-Methyl-5alpha-ergosta-8,14,24(28)-trien-3beta-ol; 24-Methylenelophenol; 24-Ethylidenelophenol; 4alpha-Methylfecosterol; Episterol; 5-Dehydroepisterol; 24-Methylenecholesterol; Delta7-Avenasterol; 5-Dehydroavenasterol; 4alpha-Methylzymosterol-4-carboxylate; 3-Keto-4-methylzymosterol; 4,4-Dimethyl-5alpha-cholesta-8-en-3beta-ol; Calcitetrol; 24-epi-Campesterol; 4alpha-Carboxy-5alpha-cholesta-8,24-dien-3beta-ol; 3beta-Hydroxy-4beta,14alpha-dimethyl-9beta,19-cyclo-5alpha-ergost-24(24(1))-en-4alpha-carboxylate; 3beta-Hydroxyergosta-7,24(24(1))-dien-4alpha-carboxylate; 4alpha-Carboxy-stigmasta-7,24(24(1))-dien-3beta-ol; Cycloeucalenone; Episterone; Avenastenone; Zymosterone

Name of this pathway: Steroid biosynthesis - Chiloscyllium plagiosum (whitespotted bambooshark)
KEGG pathway cpla00100
Class: Metabolism > Lipid metabolism

[Modules complete in this genome]
Cholecalciferol biosynthesis (M00103)

[Related pathways]
Primary bile acid biosynthesis; Steroid hormone biosynthesis; Terpenoid backbone biosynthesis
